MapMan bin: Protein biosynthesis > organellar translation machinery > mitochondrial ribosome biogenesis > small ribosomal subunit proteome > component *(mS80)
Species: Solanum tuberosum
Database: MapMan bin assignment (Mercator4 v7, UniTato)
Identifier: 17.6.1.3.30
Parent bin: Protein biosynthesis > organellar translation machinery > mitochondrial ribosome biogenesis > small ribosomal subunit proteome

Genes assigned to this bin (1):
- Soltu.DM.11G009460
